Porphyrin metabolism - Sphaerospermopsis torques-reginae
KEGG pathway stoq00860
Organism: Sphaerospermopsis torques-reginae (Prokaryotes > Bacteria > Cyanobacteriota > Sphaerospermopsis)
Derived from the reference map by orthology, which does not show that the pathway is active here.
Class: Metabolism > Metabolism of cofactors and vitamins

Porphyrins are a group of chemical compounds with the backbone ring structure consisting of four linked pyrrole units. Metal complexes of porphyrins, as well as those of corrinoids with the one-carbon shorter ring structure, play important biological roles. They include iron-containing heme, magnesium-containing chlorophyll, nickel-containing coenzyme F430 and cobalt-containing cobamide (such as vitamin B12 coenzyme) as shown in this map.

[Cobalamin biosynthesis, anaerobic, uroporphyrinogen III => sirohydrochlorin => cobyrinate a,c-diamide (module M00924, partly present)]
Step 1: Uroporphyrinogen III => Precorrin 2. 2 S-Adenosyl-L-methionine + Uroporphyrinogen III <=> 2 S-Adenosyl-L-homocysteine + Precorrin 2 (R03194, EC 2.1.1.107). Catalysed by uroporphyrin-III C-methyltransferase: cobA (K2F26_23510).
Step 2: Precorrin 2 => Sirohydrochlorin. Reaction R03947. No gene is listed for this step.
Step 3: Sirohydrochlorin => Cobalt-sirohydrochlorin. Sirohydrochlorin + Cobalt ion <=> Cobalt-sirohydrochlorin + 2 H+ (R05807, EC 4.99.1.3). Catalysed by sirohydrochlorin cobaltochelatase: K2F26_23515.
Step 4: Cobalt-sirohydrochlorin => Cobalt-factor III. Cobalt-sirohydrochlorin + S-Adenosyl-L-methionine <=> Cobalt-factor III + S-Adenosyl-L-homocysteine (R05808, EC 2.1.1.151). Catalysed by precorrin-2/cobalt-factor-2 C20-methyltransferase: K2F26_22415.
Step 5: Cobalt-factor III => Cobalt-precorrin 4. S-Adenosyl-L-methionine + Cobalt-factor III + Reduced acceptor <=> S-Adenosyl-L-homocysteine + Cobalt-precorrin 4 + Acceptor (R11580, EC 2.1.1.272). Catalysed by cobalt-precorrin 5A hydrolase / cobalt-factor III methyltransferase / precorrin-3B C17-methyltransferase: cobJ (K2F26_22420).
Step 6: Cobalt-precorrin 4 => Cobalt-precorrin 5A. Cobalt-precorrin 4 + S-Adenosyl-L-methionine <=> Cobalt-precorrin 5A + S-Adenosyl-L-homocysteine (R05810, EC 2.1.1.271). Catalysed by precorrin-4/cobalt-precorrin-4 C11-methyltransferase: cobM (K2F26_24010).
Step 7: Cobalt-precorrin 5A => Cobalt-precorrin 5B. Cobalt-precorrin 5A + H2O <=> Cobalt-precorrin 5B + Acetaldehyde (R07772, EC 3.7.1.12). Catalysed by cobalt-precorrin 5A hydrolase / cobalt-factor III methyltransferase / precorrin-3B C17-methyltransferase: cobJ.
Step 8: Cobalt-precorrin 5B => Cobalt-precorrin 6. Cobalt-precorrin 5B + S-Adenosyl-L-methionine <=> Cobalt-precorrin 6 + S-Adenosyl-L-homocysteine (R07773, EC 2.1.1.195). Catalysed by cobalt-precorrin-5B (C1)-methyltransferase: cbiD (K2F26_11275).
Step 9: Cobalt-precorrin 6 => Cobalt-dihydro-precorrin 6. Cobalt-precorrin 6 + NADH + H+ <=> Cobalt-dihydro-precorrin 6 + NAD+ (R05812, EC 1.3.1.106). Catalysed by precorrin-6A/cobalt-precorrin-6A reductase: K2F26_06855.
Step 10: Cobalt-dihydro-precorrin 6 => Cobalt-precorrin 7. Cobalt-dihydro-precorrin 6 + S-Adenosyl-L-methionine <=> Cobalt-precorrin 7 + S-Adenosyl-L-homocysteine + CO2 (R07774, EC 2.1.1.196). Catalysed by precorrin-6B C5,15-methyltransferase / cobalt-precorrin-6B C5,C15-methyltransferase: cbiE (K2F26_22455); cobalt-precorrin-6B (C15)-methyltransferase: cbiT (K2F26_18990).
Step 11: Cobalt-precorrin 7 => Cobalt-precorrin 8. Cobalt-precorrin 7 + S-Adenosyl-L-methionine <=> Cobalt-precorrin 8 + S-Adenosyl-L-homocysteine (R07775, EC 2.1.1.289). Catalysed by precorrin-6B C5,15-methyltransferase / cobalt-precorrin-6B C5,C15-methyltransferase: cbiE.
Step 12: Cobalt-precorrin 8 <=> Cobyrinate (R05814, EC 5.4.99.60). Catalysed by precorrin-8X/cobalt-precorrin-8 methylmutase: K2F26_09315.
Step 13: Cobyrinate => Cob(II)yrinate a,c diamide. Cobyrinate + 2 L-Glutamine + 2 ATP + 2 H2O <=> Cob(II)yrinate a,c diamide + 2 L-Glutamate + 2 ADP + 2 Orthophosphate (R05815, EC 6.3.5.11). Catalysed by cobyrinic acid a,c-diamide synthase: K2F26_16580.

[Heme biosynthesis, plants and bacteria, glutamate => heme (module M00121, partly present)]
Step 1: L-Glutamate => L-Glutamyl-tRNA(Glu). tRNA(Glu) + L-Glutamate + ATP <=> L-Glutamyl-tRNA(Glu) + Diphosphate + AMP (R05578, EC 6.1.1.17). Catalysed by glutamyl-tRNA synthetase: gltX (K2F26_03395).
Step 2: L-Glutamyl-tRNA(Glu) => (S)-4-Amino-5-oxopentanoate. L-Glutamyl-tRNA(Glu) + NADPH + H+ <=> (S)-4-Amino-5-oxopentanoate + tRNA(Glu) + NADP+ (R04109, EC 1.2.1.70). Catalysed by glutamyl-tRNA reductase: K2F26_08285.
Step 3: (S)-4-Amino-5-oxopentanoate => 5-Aminolevulinate. 5-Aminolevulinate <=> (S)-4-Amino-5-oxopentanoate (R02272, EC 5.4.3.8). Catalysed by glutamate-1-semialdehyde 2,1-aminomutase: hemL (K2F26_03685), gntE (K2F26_16475).
Step 4: 5-Aminolevulinate => Porphobilinogen. 2 5-Aminolevulinate <=> Porphobilinogen + 2 H2O (R00036, EC 4.2.1.24). Catalysed by porphobilinogen synthase: hemB (K2F26_11615), hemB (K2F26_15900).
Step 5: Porphobilinogen => Hydroxymethylbilane. 4 Porphobilinogen + H2O <=> Hydroxymethylbilane + 4 Ammonia (R00084, EC 2.5.1.61). Catalysed by hydroxymethylbilane synthase: hemC (K2F26_14645).
Step 6: Hydroxymethylbilane => Uroporphyrinogen III. Reaction R03165. No gene is listed for this step.
Step 7: Uroporphyrinogen III => Coproporphyrinogen III. Uroporphyrinogen III <=> Coproporphyrinogen III + 4 CO2 (R03197, EC 4.1.1.37). Catalysed by uroporphyrinogen decarboxylase: hemE (K2F26_12710).
Step 8: Coproporphyrinogen III => Protoporphyrinogen IX. Coproporphyrinogen III + Oxygen <=> Protoporphyrinogen IX + 2 CO2 + 2 H2O (R03220, EC 1.3.3.3). Catalysed by coproporphyrinogen III oxidase: hemF (K2F26_12900). Alternatively: Coproporphyrinogen III + 2 S-Adenosyl-L-methionine <=> Protoporphyrinogen IX + 2 CO2 + 2 L-Methionine + 2 5'-Deoxyadenosine (R06895, EC 1.3.98.3). Catalysed by oxygen-independent coproporphyrinogen III oxidase: hemN (K2F26_22935).
Step 9: Protoporphyrinogen IX => Protoporphyrin. Protoporphyrinogen IX + 3 Acceptor <=> Protoporphyrin + 3 Reduced acceptor (R12605, EC 1.3.99.-). Catalysed by protoporphyrinogen IX oxidase: hemJ (K2F26_22505).
Step 10: Protoporphyrin => Heme. Protoporphyrin + Fe2+ <=> Heme + 2 H+ (R00310, EC 4.98.1.1). Catalysed by protoporphyrin/coproporphyrin ferrochelatase: hemH (K2F26_05345), K2F26_17075.

[Cobalamin biosynthesis, aerobic, uroporphyrinogen III => precorrin 2 => cobyrinate a,c-diamide (module M00925, partly present)]
Step 1: Uroporphyrinogen III => Precorrin 2. Reaction R03194 (cobA), as in step 1 of module M00924.
Step 2: Precorrin 2 => Precorrin 3A. S-Adenosyl-L-methionine + Precorrin 2 <=> S-Adenosyl-L-homocysteine + Precorrin 3A + H+ (R03948, EC 2.1.1.130). Catalysed by precorrin-2/cobalt-factor-2 C20-methyltransferase: K2F26_22415.
Step 3: Precorrin 3A => Precorrin 3B. Reaction R05217. No gene is listed for this step.
Step 4: Precorrin 3B => Precorrin 4. S-Adenosyl-L-methionine + Precorrin 3B <=> S-Adenosyl-L-homocysteine + Precorrin 4 (R05180, EC 2.1.1.131). Catalysed by cobalt-precorrin 5A hydrolase / cobalt-factor III methyltransferase / precorrin-3B C17-methyltransferase: cobJ.
Step 5: Precorrin 4 => Precorrin 5. S-Adenosyl-L-methionine + Precorrin 4 <=> S-Adenosyl-L-homocysteine + Precorrin 5 (R05181, EC 2.1.1.133). Catalysed by precorrin-4/cobalt-precorrin-4 C11-methyltransferase: cobM.
Step 6: Precorrin 5 => Precorrin 6X. Reaction R05219. No gene is listed for this step.
Step 7: Precorrin 6X => Precorrin 6Y. Precorrin 6Y + NADP+ <=> Precorrin 6X + NADPH + H+ (R05150, EC 1.3.1.54). Catalysed by precorrin-6A/cobalt-precorrin-6A reductase: K2F26_06855.
Step 8: Precorrin 6Y => Precorrin 8X. 2 S-Adenosyl-L-methionine + Precorrin 6Y <=> 2 S-Adenosyl-L-homocysteine + Precorrin 8X + CO2 (R05149, EC 2.1.1.132). Catalysed by precorrin-6B C5,15-methyltransferase / cobalt-precorrin-6B C5,C15-methyltransferase: cbiE.
Step 9: Precorrin 8X <=> Hydrogenobyrinate (R05177, EC 5.4.99.61). Catalysed by precorrin-8X/cobalt-precorrin-8 methylmutase: K2F26_09315.
Step 10: Hydrogenobyrinate => Hydrogenobyrinate a,c diamide. Hydrogenobyrinate + 2 L-Glutamine + 2 ATP + 2 H2O <=> Hydrogenobyrinate a,c diamide + 2 Orthophosphate + 2 L-Glutamate + 2 ADP (R05224, EC 6.3.5.9). Catalysed by cobyrinic acid a,c-diamide synthase: K2F26_16580.
Step 11: Hydrogenobyrinate a,c diamide => Cob(II)yrinate a,c diamide. Hydrogenobyrinate a,c diamide + Cobalt ion + ATP + H2O <=> Cob(II)yrinate a,c diamide + Orthophosphate + ADP + H+ (R05227, EC 6.6.1.2). Catalysed by cobaltochelatase CobN: cobN (K2F26_04635).

[Cobalamin biosynthesis, cobyrinate a,c-diamide => cobalamin (module M00122, partly present)]
Step 1: Cob(II)yrinate a,c diamide => Adenosyl cobyrinate a,c diamide. 2 ATP + 2 Cob(II)yrinate a,c diamide + [Reduced NADPH---hemoprotein reductase] <=> 2 Triphosphate + 2 Adenosyl cobyrinate a,c diamide + [Oxidized NADPH---hemoprotein reductase] (R12184, EC 2.5.1.17). Catalysed by cob(I)alamin adenosyltransferase: K2F26_03835; cob(I)alamin adenosyltransferase: cobO (K2F26_16770), K2F26_24300.
Step 2: Adenosyl cobyrinate a,c diamide => Adenosyl cobyrinate hexaamide. Adenosyl cobyrinate a,c diamide + 4 L-Glutamine + 4 ATP + 4 H2O <=> Adenosyl cobyrinate hexaamide + 4 L-Glutamate + 4 Orthophosphate + 4 ADP (R05225, EC 6.3.5.10). Catalysed by adenosylcobyric acid synthase: cobQ (K2F26_19280).
Step 3: Adenosyl cobyrinate hexaamide => Adenosyl cobinamide. ATP + Adenosyl cobyrinate hexaamide + (R)-1-Aminopropan-2-ol <=> ADP + Orthophosphate + Adenosyl cobinamide (R07302, EC 6.3.1.10). Catalysed by adenosylcobinamide-phosphate synthase: cbiB (K2F26_00650).
Step 4: Adenosyl cobinamide => Adenosyl cobinamide phosphate. Adenosyl cobinamide + ATP <=> Adenosyl cobinamide phosphate + ADP (R05221, EC 2.7.1.156). Catalysed by adenosylcobinamide kinase / adenosylcobinamide-phosphate guanylyltransferase: cobU (K2F26_19355). Alternatively: Adenosyl cobinamide + GTP <=> Adenosyl cobinamide phosphate + GDP (R06558, EC 2.7.1.156). Catalysed by adenosylcobinamide kinase / adenosylcobinamide-phosphate guanylyltransferase: cobU.
- Alternative to steps 3-4: Adenosyl cobyrinate hexaamide => Adenosyl cobinamide phosphate. Adenosyl cobyrinate hexaamide + D-1-Aminopropan-2-ol O-phosphate + ATP <=> Adenosyl cobinamide phosphate + ADP + Orthophosphate (R06529, EC 6.3.1.10). Catalysed by adenosylcobinamide-phosphate synthase: cbiB.
Step 5: Adenosyl cobinamide phosphate => Adenosine-GDP-cobinamide. Adenosyl cobinamide phosphate + GTP <=> Adenosine-GDP-cobinamide + Diphosphate (R05222, EC 2.7.7.62). Catalysed by adenosylcobinamide kinase / adenosylcobinamide-phosphate guanylyltransferase: cobU.
Step 6: New starting compound: Dimethylbenzimidazole => N1-(5-Phospho-alpha-D-ribosyl)-5,6-dimethylbenzimidazole. Reaction R04148. No gene is listed for this step.
Step 7: N1-(5-Phospho-alpha-D-ribosyl)-5,6-dimethylbenzimidazole => alpha-Ribazole. Reaction R04594. No gene is listed for this step.
Step 8: Adenosine-GDP-cobinamide + alpha-Ribazole => Cobamide coenzyme. Cobamide coenzyme + GMP <=> Adenosine-GDP-cobinamide + alpha-Ribazole (R05223, EC 2.7.8.26). Catalysed by adenosylcobinamide-GDP ribazoletransferase: cobS (K2F26_14895).

[Further reactions]
- Coproporphyrin III => Fe-coproporphyrin III. Fe-coproporphyrin III + 2 H+ <=> Coproporphyrin III + Fe2+ (R11329, EC 4.99.1.9). Catalysed by protoporphyrin/coproporphyrin ferrochelatase: hemH, K2F26_17075.
- Cob(I)yrinate a,c diamide => Adenosyl cobyrinate a,c diamide. Cob(I)yrinate a,c diamide + ATP <=> Adenosyl cobyrinate a,c diamide + Triphosphate (R05220, EC 2.5.1.17). Catalysed by cob(I)alamin adenosyltransferase: K2F26_03835; cob(I)alamin adenosyltransferase: cobO, K2F26_24300.
- Uroporphyrinogen I => Coproporphyrinogen I. Uroporphyrinogen I <=> Coproporphyrinogen I + 4 CO2 (R04972, EC 4.1.1.37). Catalysed by uroporphyrinogen decarboxylase: hemE.
- Protoporphyrin => Magnesium protoporphyrin. ATP + Protoporphyrin + Magnesium cation + H2O <=> ADP + Orthophosphate + Magnesium protoporphyrin + 2 H+ (R03877, EC 6.6.1.1). Catalysed by magnesium chelatase subunit H: bchH (K2F26_08895), K2F26_18390; magnesium chelatase subunit D: bchD (K2F26_05440); magnesium chelatase subunit I: bchI (K2F26_03830).
- Magnesium protoporphyrin => Magnesium protoporphyrin monomethyl ester. S-Adenosyl-L-methionine + Magnesium protoporphyrin <=> S-Adenosyl-L-homocysteine + Magnesium protoporphyrin monomethyl ester (R04237, EC 2.1.1.11). Catalysed by magnesium-protoporphyrin O-methyltransferase: bchM (K2F26_19675).
- Magnesium protoporphyrin monomethyl ester => 13(1)-Hydroxy-magnesium-protoporphyrin IX 13-monomethyl ester. Magnesium protoporphyrin monomethyl ester + NADPH + H+ + Oxygen <=> 13(1)-Hydroxy-magnesium-protoporphyrin IX 13-monomethyl ester + NADP+ + H2O (R06265, EC 1.14.13.81). Catalysed by magnesium-protoporphyrin IX monomethyl ester (oxidative) cyclase: acsF (K2F26_04720), acsF (K2F26_22955).
- 13(1)-Hydroxy-magnesium-protoporphyrin IX 13-monomethyl ester => 13(1)-Oxo-magnesium-protoporphyrin IX 13-monomethyl ester. 13(1)-Hydroxy-magnesium-protoporphyrin IX 13-monomethyl ester + NADPH + H+ + Oxygen <=> 13(1)-Oxo-magnesium-protoporphyrin IX 13-monomethyl ester + NADP+ + 2 H2O (R06266, EC 1.14.13.81). Catalysed by magnesium-protoporphyrin IX monomethyl ester (oxidative) cyclase: acsF.
- 13(1)-Oxo-magnesium-protoporphyrin IX 13-monomethyl ester => Divinylprotochlorophyllide. 13(1)-Oxo-magnesium-protoporphyrin IX 13-monomethyl ester + NADPH + H+ + Oxygen <=> Divinylprotochlorophyllide + NADP+ + 2 H2O (R06267, EC 1.14.13.81). Catalysed by magnesium-protoporphyrin IX monomethyl ester (oxidative) cyclase: acsF.
- Protochlorophyllide => Chlorophyllide. Chlorophyllide + NADP+ <=> Protochlorophyllide + NADPH + H+ (R03845, EC 1.3.1.33). Catalysed by protochlorophyllide reductase: K2F26_02075.
- Chlorophyllide => Chlorophyll a. Chlorophyllide + Phytyl diphosphate <=> Chlorophyll a + Diphosphate (R06284, EC 2.5.1.62). Catalysed by chlorophyll/bacteriochlorophyll a synthase: chlG (K2F26_14410).
- Bacteriochlorophyllide b => Geranylgeranyl bacteriochlorophyllide b. Bacteriochlorophyllide b + Geranylgeranyl diphosphate <=> Geranylgeranyl bacteriochlorophyllide b + Diphosphate (R11517, EC 2.5.1.133). Catalysed by chlorophyll/bacteriochlorophyll a synthase: chlG.
- Geranylgeranyl bacteriochlorophyllide b => Bacteriochlorophyll b. Geranylgeranyl bacteriochlorophyllide b + 3 NADPH + 3 H+ <=> Bacteriochlorophyll b + 3 NADP+ (R11518, EC 1.3.1.111). Catalysed by geranylgeranyl diphosphate/geranylgeranyl-bacteriochlorophyllide a reductase: chlP (K2F26_14950).
- Bacteriochlorophyllide a => Geranylgeranyl bacteriochlorophyllide a. Geranylgeranyl diphosphate + Bacteriochlorophyllide a <=> Geranylgeranyl bacteriochlorophyllide a + Diphosphate (R11514, EC 2.5.1.133). Catalysed by chlorophyll/bacteriochlorophyll a synthase: chlG.
- Geranylgeranyl bacteriochlorophyllide a => Bacteriochlorophyll a. Bacteriochlorophyll a + 3 NADP+ <=> Geranylgeranyl bacteriochlorophyllide a + 3 NADPH + 3 H+ (R11226, EC 1.3.1.111). Catalysed by geranylgeranyl diphosphate/geranylgeranyl-bacteriochlorophyllide a reductase: chlP.
- Chlorophyllide b => Chlorophyll b. Chlorophyllide b + Phytyl diphosphate <=> Chlorophyll b + Diphosphate (R09067, EC 2.5.1.62). Catalysed by chlorophyll/bacteriochlorophyll a synthase: chlG.
- Protochlorophyllide => Chlorophyllide. Chlorophyllide + Oxidized ferredoxin + 2 ADP + 2 Orthophosphate <=> Protochlorophyllide + Reduced ferredoxin + 2 ATP + 2 H2O (R06282, EC 1.3.7.7). Catalysed by light-independent protochlorophyllide reductase subunit L: bchL (K2F26_23035); light-independent protochlorophyllide reductase subunit N: K2F26_23025; light-independent protochlorophyllide reductase subunit B: K2F26_20235.
- Divinylprotochlorophyllide => Divinyl chlorophyllide a. Divinyl chlorophyllide a + NADP+ <=> Divinylprotochlorophyllide + NADPH + H+ (R06286, EC 1.3.1.33). Catalysed by protochlorophyllide reductase: K2F26_02075.
- Divinylprotochlorophyllide => Protochlorophyllide. Protochlorophyllide + 2 Oxidized ferredoxin <=> Divinylprotochlorophyllide + 2 Reduced ferredoxin + 2 H+ (R11519, EC 1.3.7.13). Catalysed by 3,8-divinyl protochlorophyllide a 8-vinyl-reductase (ferredoxin): K2F26_06495.
- Fe2+ => Fe3+. Oxygen + 4 Fe2+ + 4 H+ <=> 4 Fe3+ + 2 H2O (R00078, EC 1.16.3.1). Catalysed by bacterioferritin: K2F26_09575.
- Biliverdin => Bilirubin. Bilirubin + NAD+ <=> Biliverdin + NADH + H+ (R02391, EC 1.3.1.24). Catalysed by biliverdin reductase: K2F26_11820.
- Biliverdin => Bilirubin. Bilirubin + NADP+ <=> Biliverdin + NADPH + H+ (R02393, EC 1.3.1.24). Catalysed by biliverdin reductase: K2F26_11820.
- Biliverdin => (3Z)-Phycocyanobilin. Biliverdin + 4 Reduced ferredoxin <=> (3Z)-Phycocyanobilin + 4 Oxidized ferredoxin (R05817, EC 1.3.7.5). Catalysed by phycocyanobilin:ferredoxin oxidoreductase: K2F26_07060.
- Heme => Heme O. Heme + H2O + trans,trans-Farnesyl diphosphate <=> Heme O + Diphosphate (R07411, EC 2.5.1.141). Catalysed by heme o synthase: K2F26_12245.
- Heme O => Heme A. Heme O + H2O + 2 Acceptor <=> Heme A + 2 Reduced acceptor (R07412, EC 1.17.99.9). Catalysed by heme a synthase: K2F26_12250.
- Heme => Biliverdin + Fe2+. Heme + 6 Reduced ferredoxin + 3 Oxygen + 6 H+ <=> Biliverdin + Fe2+ + CO + 6 Oxidized ferredoxin + 3 H2O (R11579, EC 1.14.15.20). Catalysed by heme oxygenase (biliverdin-producing, ferredoxin): K2F26_10510, K2F26_22940.
- Heme => Biliverdin-IX-delta + Fe2+. Heme + 3 Reduced acceptor + 3 Oxygen <=> Biliverdin-IX-delta + CO + Fe2+ + 3 Acceptor + 3 H2O (R11816, EC 1.14.99.58). Catalysed by heme oxygenase (biliverdin-IX-beta and delta-forming): K2F26_23945.
- Heme => Biliverdin-IX-beta + Fe2+. Heme + 3 Reduced acceptor + 3 Oxygen <=> Biliverdin-IX-beta + CO + Fe2+ + 3 Acceptor + 3 H2O (R11817, EC 1.14.99.58). Catalysed by heme oxygenase (biliverdin-IX-beta and delta-forming): K2F26_23945.
- Cob(I)alamin => Cobamide coenzyme. ATP + Cob(I)alamin <=> Triphosphate + Cobamide coenzyme (R01492, EC 2.5.1.17). Catalysed by cob(I)alamin adenosyltransferase: K2F26_03835; cob(I)alamin adenosyltransferase: cobO, K2F26_24300.
- Cobinamide => Adenosyl cobinamide. ATP + Cobinamide <=> Triphosphate + Adenosyl cobinamide (R07268, EC 2.5.1.17). Catalysed by cob(I)alamin adenosyltransferase: K2F26_03835; cob(I)alamin adenosyltransferase: cobO, K2F26_24300.

[Compounds on the reference map, across all species]
L-Glutamate; Heme; Glycine; L-Threonine; Cobamide coenzyme; 5-Aminolevulinate; Bilirubin; Biliverdin; Cytochrome c; Cob(II)alamin; Siroheme; Cob(I)alamin; Porphobilinogen; Aquacob(III)alamin; Hydroxymethylbilane; Uroporphyrinogen III; Protoporphyrinogen IX; Hemoglobin; Chlorophyllide; Protoporphyrin; Precorrin 2; Uroporphyrin III; 4,5-Dioxopentanoate; Cyanocobalamin; Protochlorophyllide; L-Glutamyl-tRNA(Glu); Transferrin[Fe(II)]2; Dimethylbenzimidazole; Transferrin[Fe(III)]2; (R)-1-Aminopropan-2-ol; Coproporphyrinogen III; Aminoimidazole ribotide; Magnesium protoporphyrin; (S)-4-Amino-5-oxopentanoate; D-1-Aminopropan-2-ol O-phosphate; Magnesium protoporphyrin monomethyl ester; N1-(5-Phospho-alpha-D-ribosyl)-5,6-dimethylbenzimidazole; Chlorophyll a; Chlorophyll b; Uroporphyrinogen I; Uroporphyrin I; Coproporphyrinogen I; Coproporphyrin I; Coproporphyrin III; Precorrin 3A; Cobyrinate; Cobinamide; alpha-Ribazole; Coenzyme F430; Sirohydrochlorin; Apoferritin; Apotransferrin; Oxyhemoglobin; Myoglobin; Cytochrome a; Catalase; Peroxidase; (3Z)-Phycocyanobilin; Bilirubin beta-diglucuronide; L-Urobilinogen; I-Urobilinogen; D-Urobilinogen; L-Urobilin; Urobilin; D-Urobilin; Pheophytin a; Bacteriopheophytin; (3Z)-Phycoerythrobilin; (3Z)-Phytochromobilin; Precorrin 6Y; Precorrin 6X; Hydrogenobyrinate; Precorrin 3B; Precorrin 4; Precorrin 8X; Precorrin 5; Hydrogenobyrinate a,c diamide; Cob(II)yrinate a,c diamide; Cob(I)yrinate a,c diamide; Adenosyl cobyrinate a,c diamide; Adenosyl cobyrinate hexaamide; Adenosyl cobinamide; Adenosyl cobinamide phosphate; Adenosine-GDP-cobinamide; Bacteriochlorophyll a; Bacteriochlorophyll b; Cobalt-sirohydrochlorin; Cobalt-precorrin 4; Cobalt-precorrin 6; Cobalt-dihydro-precorrin 6; Cobalt-precorrin 8; 15,16-Dihydrobiliverdin; 13(1)-Hydroxy-magnesium-protoporphyrin IX 13-monomethyl ester; 13(1)-Oxo-magnesium-protoporphyrin IX 13-monomethyl ester; Divinylprotochlorophyllide; Divinyl chlorophyllide a; Divinylchlorophyll a; Zn-Bacteriochlorophyll a; L-Threonine O-3-phosphate; Fe2+; Fe3+; Heme A; Heme O; Cobalt-precorrin 5A; Cobalt-precorrin 5B; Cobalt-precorrin 7; 7(1)-Hydroxychlorophyllide a; Chlorophyllide b; Cobalt-factor III; Pheophorbide a; Red chlorophyll catabolite; Pyropheophorbide a; Primary fluorescent chlorophyll catabolite; 7(1)-Hydroxychlorophyll a; 3-Vinylbacteriochlorophyllide a; 3-Hydroxyethylbacteriochlorophyllide a; 3-Hydroxyethylchlorophyllide a; Bacteriochlorophyllide a; Bacteriochlorophyllide b; 8-Ethyl-12-methyl-3-vinylbacteriochlorophyllide d; Bacteriochlorophyllide d; Bacteriochlorophyllide c; Bacteriochlorophyll d; Bacteriochlorophyll c; Ferritin; 5-Oxo-delta-bilirubin; Geranylgeranyl bacteriochlorophyllide a; Fe-coproporphyrin III; 8,12-Diethyl-3-vinylbacteriochlorophyllide d; 12-Ethyl-8-propyl-3-vinylbacteriochlorophyllide d; 12-Ethyl-8-isobutyl-3-vinylbacteriochlorophyllide d; 8-Ethyl-12-methylbacteriochlorophyllide d; 8,12-Diethylbacteriochlorophyllide d; 12-Ethyl-8-propylbacteriochlorophyllide d; 12-Ethyl-8-isobutylbacteriochlorophyllide d; Geranylgeranyl bacteriochlorophyllide b; Nickel-sirohydrochlorin; Nickel-sirohydrochlorin a,c-diamide; 15,17(3)-Seco-F430-17(3)-acid; Bacteriochlorophyllide e; Biliverdin-IX-delta; Biliverdin-IX-beta; 5-Hydroxybenzimidazole; 12,18-Didecarboxysiroheme; Dihydro-heme d1; Heme d1; 5-Methoxybenzimidazole; 5-Methoxy-6-methylbenzimidazole

[Related pathways]
- Purine metabolism; Alanine, aspartate and glutamate metabolism; Glycine, serine and threonine metabolism; Riboflavin metabolism
